Complex: Predicted complex HNRNPC-HNRNPCL1
Organism: Homo sapiens
Complex Portal accession: CPX-16090

Components:
1. HNRNPCL1 (Heterogeneous nuclear ribonucleoprotein C-like 1, UniProt O60812)
2. HNRNPC (Heterogeneous nuclear ribonucleoproteins C1/C2, UniProt P07910)

hu.MAP: huMAP3_08038.1
Evidence: machine learning method evidence used in automatic assertion (ECO:0008004)